Pentose phosphate pathway in Romboutsia sp. CE17

Genome GCF_012317385.1 (Clostridia); 5 of 8 orthologous groups present.

- Pgl, 6-phosphogluconolactonase (COG0363; EC 3.1.1.31): HF520_RS02395 (WP_168572509.1, 248 aa)
- Rpe, Ribulose-5-phosphate 3-epimerase (COG0036; EC 5.1.3.1): HF520_RS09730 (WP_168573841.1, 218 aa)
- RpiB, Ribose 5-phosphate isomerase B (COG0698; EC 5.3.1.6): HF520_RS08775 (WP_168573665.1, 154 aa), HF520_RS11850 (WP_168574224.1, 142 aa), HF520_RS11855 (WP_168574225.1, 171 aa), HF520_RS14265 (WP_168574547.1, 150 aa)
- TktA, Transketolase (COG0021; EC 2.2.1.1): HF520_RS08765 (WP_168573663.1, 669 aa)
- TalB, Transaldolase (COG0176; EC 2.2.1.2): HF520_RS00295 (WP_168572129.1, 236 aa), HF520_RS03485 (WP_168572701.1, 216 aa), HF520_RS08770 (WP_168573664.1, 216 aa)
Not found in this genome: Zwf (COG0364), Gnd (COG0362), RpiA (COG0120)
